Biotin biosynthesis in Leptospira ryugenii

Class: Cofactor biosynthesis. Proteins placed by automatic annotation (unreviewed entries).

Sub-pathway: biotin from 7,8-diaminononanoate
Step 1 of 2: dethiobiotin synthase (EC 6.3.3.3). Genes: bioD (LPTSP4_16810, A0A2P2DZV5)
  (7R,8S)-7,8-diammoniononanoate + CO2 + ATP = (4R,5S)-dethiobiotin + ADP + phosphate + 3 H(+) [RHEA:15805]
  (7R,8S)-8-amino-7-(carboxyamino)nonanoate + ATP = (4R,5S)-dethiobiotin + ADP + phosphate + H(+) [RHEA:63684]
Step 2 of 2: biotin synthase (EC 2.8.1.6). Genes: bioB (LPTSP4_16790, A0A2P2DZV1)
  (4R,5S)-dethiobiotin + (sulfur carrier)-SH + 2 reduced [2Fe-2S]-[ferredoxin] + 2 S-adenosyl-L-methionine = (sulfur carrier)-H + biotin + 2 5'-deoxyadenosine + 2 L-methionine + 2 oxidized [2Fe-2S]-[ferredoxin] [RHEA:22060]
